# miR-27-3p (seed UCACAGU)

Organism: Gallus gallus
Source: TargetScanHuman 8.0
Method: default predictions from seed matches in 3' UTRs; a lower score predicts stronger repression; sites lie in this species' sequence aligned to the human 3' UTR, and genes are matched by the human symbol

Members: gga-miR-27b-3p UUCACAGUGGCUAAGUUCUGC

Cumulative weighted context++ score -0.4 or lower (100):
- GFPT2 (glutamine-fructose-6-phosphate transaminase 2)
- BMP2K (BMP2 inducible kinase)
- SRL (sarcalumenin)
- FBXW7 (F-box and WD repeat domain containing 7)
- REPS1 (RALBP1 associated Eps domain containing 1)
- TAF5L (TATA-box binding protein associated factor 5 like)
- E2F7 (E2F transcription factor 7)
- CBFB (core-binding factor beta subunit)
- PTGER3 (prostaglandin E receptor 3)
- GRB2 (growth factor receptor bound protein 2)
- SZRD1 (SUZ RNA binding domain containing 1)
- HOXA10 (homeobox A10)
- ONECUT2 (one cut homeobox 2)
- SERBP1 (SERPINE1 mRNA binding protein 1)
- SRGAP2 (SLIT-ROBO Rho GTPase activating protein 2)
- NCOA7 (nuclear receptor coactivator 7)
- PAIP2B (poly(A) binding protein interacting protein 2B)
- FAM184A (family with sequence similarity 184 member A)
- RGS17 (regulator of G-protein signaling 17)
- TCIM (transcriptional and immune response regulator)
- ZMYM4 (zinc finger MYM-type containing 4)
- EFNB2 (ephrin B2)
- NDUFS4 (NADH:ubiquinone oxidoreductase subunit S4)
- ZNF385D (zinc finger protein 385D)
- ST6GALNAC3 (ST6 N-acetylgalactosaminide alpha-2,6-sialyltransferase 3)
- PPP1CC (protein phosphatase 1 catalytic subunit gamma)
- GJD2 (gap junction protein delta 2)
- HOXA5 (homeobox A5)
- BLTP1 (bridge-like lipid transfer protein family member 1bridge-like lipid transfer protein family member 1)
- CNN3 (calponin 3)
- PEDS1 (plasmanylethanolamine desaturase 1)
- MYT1 (myelin transcription factor 1)
- NR2F2 (nuclear receptor subfamily 2 group F member 2)
- RP13-996F3.5
- ELFN2 (extracellular leucine rich repeat and fibronectin type III domain containing 2)
- NPEPPS (aminopeptidase puromycin sensitive)
- ZBTB42 (zinc finger and BTB domain containing 42)
- UBE2V1 (ubiquitin conjugating enzyme E2 V1)
- KCNJ6 (potassium inwardly rectifying channel subfamily J member 6)
- KITLG (KIT ligand)
- SUCO (SUN domain containing ossification factor)
- CDH11 (cadherin 11)
- SIK1 (salt inducible kinase 1)
- HOXB8 (homeobox B8)
- TBL1Y
- ELL2 (elongation factor for RNA polymerase II 2)
- NOVA1 (NOVA alternative splicing regulator 1)
- NRBF2 (nuclear receptor binding factor 2)
- GXYLT1 (glucoside xylosyltransferase 1)
- EDEM3 (ER degradation enhancing alpha-mannosidase like protein 3)
- PPARG (peroxisome proliferator-activated receptor gamma)
- MTSS1L (MTSS1L, I-BAR domain containing)
- VAT1L (vesicle amine transport 1 like)
- CACNA2D3 (calcium voltage-gated channel auxiliary subunit alpha2delta 3)
- EPB41 (erythrocyte membrane protein band 4.1)
- PLK2 (polo like kinase 2)
- KCNK2 (potassium two pore domain channel subfamily K member 2)
- GOLGA6L10
- SPRY2 (sprouty RTK signaling antagonist 2)
- DCUN1D4 (defective in cullin neddylation 1 domain containing 4)
- CABP1 (calcium binding protein 1)
- LONRF1 (LON peptidase N-terminal domain and ring finger 1)
- EDRF1 (erythroid differentiation regulatory factor 1)
- PPP4R2 (protein phosphatase 4 regulatory subunit 2)
- MYEF2 (myelin expression factor 2)
- ZFP36L1 (ZFP36 like 1 zinc finger CCCH-type)
- ACTA2 (actin, alpha 2, smooth muscle, aorta)
- ZBTB34 (zinc finger and BTB domain containing 34)
- SLC6A1 (solute carrier family 6 member 1)
- LBH (LBH regulator of WNT signaling pathway)
- BEND7 (BEN domain containing 7)
- DUSP5 (dual specificity phosphatase 5)
- TMCC1 (transmembrane and coiled-coil domain family 1)
- RHOQ (ras homolog family member Q)
- ERG (ETS transcription factor ERG)
- NR5A2 (nuclear receptor subfamily 5 group A member 2)
- LIN28B (lin-28 homolog B)
- PDE8B (phosphodiesterase 8B)
- DLL4 (delta like canonical Notch ligand 4)
- MMD (monocyte to macrophage differentiation associated)
- FAM133B (family with sequence similarity 133 member B)
- KCNA4 (potassium voltage-gated channel subfamily A member 4)
- GMPS (guanine monophosphate synthase)
- FOXO1 (forkhead box O1)
- IPPK (inositol-pentakisphosphate 2-kinase)
- FAM222B (family with sequence similarity 222 member B)
- SNX12 (sorting nexin 12)
- MKNK2 (MAPK interacting serine/threonine kinase 2)
- PELI2 (pellino E3 ubiquitin protein ligase family member 2)
- PDIA5 (protein disulfide isomerase family A member 5)
- TMEM189-UBE2V1
- MSTN (myostatin)
- DOT1L (DOT1 like histone lysine methyltransferase)
- PPM1D (protein phosphatase, Mg2+/Mn2+ dependent 1D)
- NHS (NHS actin remodeling regulator)
- PXN (paxillin)
- SNN (stannin)
- GOLGA8A
- PLCL2 (phospholipase C like 2)
- FBLN5 (fibulin 5)

Score from -0.4 to -0.2 (189):
ABHD17C, ABL2, ACLY, ADGRL2, ANK2, APAF1, APPBP2, ARID5B, ATF3, BCL7A, BEND4, BICC1, BMI1, BMPR1A, BRWD3, BTG1, BTG2, C16orf52, CBLB, CCDC92, COL21A1, COL27A1, COLQ, COMMD3-BMI1, CPEB3,
CREB1, CREBRF, CSRNP3, CSRP2, CYP1B1, DCP1A, DCX, DENND5B, DNAJC13, DTNA, DYRK1A, EIF5, EML1, EN2, EYA4, FAM104B, FAM222A, FAM69A, FAM78A, FBXO33, FBXO42, FGF14, FOXP2, GAB1, GALNT7,
GLRA2, GNB4, GOLGA1, GRIK3, GRM5, H2AZ1, HAPLN1, HCN4, HIPK2, HMGCR, HOXC11, IL6ST, INO80D, INSR, ISL1, ITSN2, KAT2B, KBTBD8, KCNB1, KLF12, KPNB1, LHX8, LIN54, LRBA, MAN1A1,
MAP1B, MAP3K4, MBTD1, MDN1, MET, MIER3, MITF, MMP16, MN1, MTDH, NAP1L6, NAV2, NEBL, NFATC1, NFE2L2, NFIA, NGLY1, NOL4, NPAS3, NRARP, NREP, NRG1, NRP2, NYAP2, ORC5,
OSBPL10, OTX2, PALM2AKAP2, PAPPA, PARD6B, PCGF3, PDE10A, PDE3A, PDE3B, PDE6D, PDGFRA, PDPK1, PDS5B, PIP5K1B, PLAG1, PLPP3, PLPPR1, PPP3R1, PRKAA2, PRKCB, PRKX, RAB11FIP2, RAP1B, RAPGEF2, RASGRF1,
RASSF3, RBBP6, RBPMS2, RC3H1, RELN, RICTOR, RNF139, RNF144A, RNF146, RREB1, RYBP, SATB2, SEMA6A, SGMS1, SGPP1, SH3RF1, SKOR1, SLC10A7, SLC25A25, SLC35F3, SLC35F4, SLCO5A1, SMOC2, SNAI1, SNX18,
SORL1, SPTSSA, STAC, STAG1, STAT1, STK39, STRBP, SURF4, SYT1, TBP, TEAD1, TGFBR3, TLK1, TLK2, TMEM248, TNPO1, TNRC18, TNRC6A, TRMT2A, TSC1, UBE2D1, UBE2NL, UBE2W, UBR1, UBR5,
UGCG, UQCC1, USP42, USP49, USP8, VAV3, VCF1, WNT8B, YWHAB, ZBTB18, ZEB2, ZHX1, ZNF462, ZNF608

Score weaker than -0.2, or not scored (308):
ACSBG1, ADAMTSL1, ADAMTSL3, ADD3, ADGRA3, AEBP2, AFF4, AGFG1, AGGF1, AGO2, AIDA, ALG8, AMD1, AMMECR1L, AMOTL2, ANK3, ANKRD17, ANTXR2, APBA2, APC, ARF6, ARFGEF1, ARHGAP19, ARID1B, ARID2,
ARNTL, ASB7, ASF1A, ATAD2B, ATF2, ATG7, ATP2B1, ATRX, ATXN10, B3GAT2, BAZ2B, BBX, BCOR, BCORL1, BHLHE41, BMPR2, BNIP3L, BRSK1, C1orf52, CAB39, CACNB2, CALD1, CALN1, CAMK2D, CAPN15,
CAPRIN2, CCDC149, CCNK, CCNYL1, CD2AP, CDC42BPB, CDK14, CDK8, CDYL, CELF1, CELF2, CEP85L, CHD6, CHD7, CHKA, CKAP4, CLCN3, CNOT1, COL5A1, CPEB4, DAAM1, DCAF12L2, DLGAP3, DMRT3, DUSP16,
EBF3, EDARADD, EHD3, EMSY, ENAH, EPC1, ERBB4, ERC2, ESRRG, EYA1, FAM120C, FAM126B, FAM91A1, FBRSL1, FIGN, FLRT3, FN1, FNDC3A, FOXN3, FRMD6, FRYL, FUBP1, FZD4, GALNT1, GATA3,
GATA6, GOLGA6A, GOLGA6B, GOLGA6C, GOLGA6D, GOLGA6L4, GSPT2, GTF2I, H3-3A, H3-3B, HAS2, HGF, HIC2, HIPK3, HMBOX1, HMGB3, HMGXB3, HOXA13, IGF1, IKZF2, IQSEC1, IRS1, JADE2, JAZF1, JMJD1C,
KCMF1, KCNH1, KCTD16, KDELC2, KDM3A, KDM4B, KIAA1033, KLF3, KLHL29, KMT2C, KMT5B, KPNA3, KPNA6, KRAS, LANCL3, LARP4, LCOR, LDLRAD4, LGR4, LIFR, LIMK2, LOC107054133, LSAMP, MAGI2, MAGI3,
MAN2A1, MAP2K4, MAPK14, MAPK8IP3, MARCKS, MARK1, MBOAT2, MED14, MEF2C, MEIS2, MESDC1, MFSD2A, MINPP1, MMGT1, MPP6, MSI2, MTURN, MYH10, NAA15, NABP1, NAP1L2, NAP1L4, NAP1L5, NCALD, NCAM2,
NCKAP1, NEDD4, NEO1, NEXMIF, NF1, NFIB, NHLH2, NLGN1, NLK, NPTN, NR1D2, NR2C2, NRXN1, NSD1, NUP153, NUP43, OSBPL11, PAN3, PANK1, PATZ1, PCDH9, PCNX1, PDE7B, PEAK1, PIK3CA,
PIK3R3, PISD, PKIA, PLCB4, PNISR, POU4F1, PPM1E, PPM1H, PPP1R12A, PPP3R2, PPP6R3, PRDM16, PRKCH, PRKD1, PRKG1, PRRC2C, PTPRJ, PURA, QKI, RAB14, RAB3IP, RAP2B, RBM38, RCOR3, RFX3,
RNF111, RNF38, RNGTT, ROR1, RORA, RP13-996F3.4, RPGRIP1L, RPS6KB1, RSBN1L, RSF1, RUNX1T1, SAMD4A, SCN1A, SDC2, SEC24A, SEC31B, SEMA6D, SEPTIN11, SERTAD2, SESN3, SFPQ, SHB, SLC24A4, SLC39A11, SLC5A3,
SLC7A11, SLIT2, SMAD5, SMURF2, SNAP25, SNAP91, SOCS6, SOS1, SOX8, SPATA2, SSBP2, SSX2IP, STIM2, STMN2, SUGP1, SULT4A1, SUMO2, SUZ12, SYNGAP1, TAB2, TAOK1, TARDBP, TBR1, TET1, TFAP2B,
TMEM33, TMEM9B, TOP1, TOX, TSC22D2, TSLIG3A, TSTD1, TXLNG, UBE2N, UGT8, UNC13C, VAV2, VCAN, VEGFC, WDR37, WNK1, WSB1, WWC2, XPO1, YAP1, ZADH2, ZBTB10, ZBTB20, ZBTB37, ZEB1,
ZFAND3, ZFHX3, ZFHX4, ZFP36L2, ZNF516, ZNF800, ZNF827, ZZZ3
